Organism: Trichechus manatus latirostris. Proteins placed by automatic annotation (unreviewed entries).

Sub-pathway: AMP from adenine
Step 1 of 1: adenine phosphoribosyltransferase (EC 2.4.2.7). Genes: APRT (A0A2Y9DN89)
  AMP + diphosphate = 5-phospho-alpha-D-ribose 1-diphosphate + adenine [RHEA:16609]

Sub-pathway: AMP from adenosine
Step 1 of 1: adenosine kinase (EC 2.7.1.20). Genes: ADK (A0A2Y9DY38)
  adenosine + ATP = AMP + ADP + H(+) [RHEA:20824]

Pathway: AMP biosynthesis via salvage pathway (purine metabolism) in Trichechus manatus latirostris.
